# Cell cycle organisation > cytokinesis > endoplasmic reticulum (ER) reorganisation > regulatory E3 ubiquitin protein ligase (LUNAPARK)

Organism: Schrenkiella parvula
Source: MapMan bin assignment (PLAZA 5.0)

Genes assigned to this bin (2):
- Sp4g03330
- Sp7g28960

Identifier: 13.4.5.3
Parent bin: Cell cycle organisation > cytokinesis > endoplasmic reticulum (ER) reorganisation
